D-ribose degradation in Actinophytocola oryzae

Class: Carbohydrate metabolism. Proteins placed by automatic annotation (unreviewed entries).

Sub-pathway: D-ribose 5-phosphate from beta-D-ribopyranose
Step 2 of 2: ribokinase (EC 2.7.1.15). Genes: rbsK (CLV71_105106, A0A4R7VRX7), rbsK (CLV71_10946, A0A4V3FSK7)
  D-ribose + ATP = D-ribose 5-phosphate + ADP + H(+) [RHEA:13697]
